A KEGG organism pathway
Organism: Andrographis paniculata (Eukaryotes > Plants > Eudicots > Acanthus family)
The steps and any description are KEGG's general ones. This genome's genes are matched to them by orthology.

[Reactions]
  L-Selenocysteine => L-Alanine + Hydrogen selenide. L-Selenocysteine + Reduced acceptor <=> Hydrogen selenide + L-Alanine + Acceptor (R03599, EC 4.4.1.16). Catalysed by cysteine desulfurase / selenocysteine lyase: 127241083.
  Selenate => Adenylyl selenate. ATP + Selenate <=> Diphosphate + Adenylyl selenate (R04929, EC 2.7.7.4). Catalysed by 3'-phosphoadenosine 5'-phosphosulfate synthase: 127245602, 127249132, 127250671.
  L-Selenocystathionine => Selenohomocysteine. L-Selenocystathionine + H2O <=> Selenohomocysteine + Ammonia + Pyruvate (R04941, EC 4.4.1.13). Catalysed by cysteine-S-conjugate beta-lyase: 127258202.
  Selenohomocysteine => L-Selenomethionine. Selenohomocysteine + 5-Methyltetrahydropteroyltri-L-glutamate <=> L-Selenomethionine + Tetrahydropteroyltri-L-glutamate (R09365, EC 2.1.1.14). Catalysed by 5-methyltetrahydropteroyltriglutamate--homocysteine methyltransferase: 127239753, 127251462, 127253676, 127264761, 127266292.
  L-Selenomethionine => Methaneselenol. L-Selenomethionine + H2O <=> Methaneselenol + Ammonia + 2-Oxobutanoate (R04770, EC 4.4.1.11). Catalysed by methionine-gamma-lyase: 127240277, 127263846.
  L-Selenomethionine <=> Se-Methylselenomethionine. S-Adenosyl-L-methionine + L-Selenomethionine <=> S-Adenosyl-L-homocysteine + Se-Methylselenomethionine (R04772, EC 2.1.1.12). Catalysed by methionine S-methyltransferase: 127252443, 127261018.
  L-Selenomethionine => Selenomethionyl-tRNA(Met). ATP + L-Selenomethionine + tRNA(Met) <=> AMP + Diphosphate + Selenomethionyl-tRNA(Met) (R04773, EC 6.1.1.10). Catalysed by methionyl-tRNA synthetase: 127249209, 127252987, 127264895.
  Selenite => Hydrogen selenide. Hydrogen selenide + 3 NADP+ + 3 H2O <=> Selenite + 3 NADPH + 5 H+ (R03596, EC 1.8.1.9). Catalysed by thioredoxin reductase (NADPH): 127256539, 127257345, 127265673.
  Methylselenic acid => Methaneselenol. 2 NADPH + 2 H+ + Methylselenic acid <=> 2 NADP+ + 2 H2O + Methaneselenol (R09372, EC 1.8.1.9). Catalysed by thioredoxin reductase (NADPH): 127256539, 127257345, 127265673.

Name of this pathway: Selenocompound metabolism - Andrographis paniculata
KEGG pathway apan00450
Class: Metabolism > Metabolism of other amino acids
